Entner-Doudoroff pathway in Phyllobacterium pellucidum

Class: Carbohydrate metabolism. Proteins placed by automatic annotation (unreviewed entries).

Member: phosphogluconate dehydratase (EC 4.2.1.12). Genes: edd (HQ945_04660, A0A849VKZ0)
  6-phospho-D-gluconate = 2-dehydro-3-deoxy-6-phospho-D-gluconate + H2O [RHEA:17277]
